1,4-dihydroxy-2-naphthoate biosynthesis in Actinobacillus indolicus

Class: Quinol/quinone metabolism. Proteins placed by automatic annotation (unreviewed entries).

Sub-pathway: 1,4-dihydroxy-2-naphthoate from chorismate
Step 1 of 7: isochorismate synthase (EC 5.4.4.2). Genes: menF (EXH44_08620, A0A4P7CH08)
  chorismate = isochorismate [RHEA:18985]
Step 2 of 7: 2-succinyl-5-enolpyruvyl-6-hydroxy-3-cyclohexene-1-carboxylic-acid synthase (EC 2.2.1.9). Genes: menD (EXH44_07070, A0A4P7CI12)
  isochorismate + 2-oxoglutarate + H(+) = 5-enolpyruvoyl-6-hydroxy-2-succinyl-cyclohex-3-ene-1-carboxylate + CO2 [RHEA:25593]
Step 3 of 7: 2-succinyl-6-hydroxy-2,4-cyclohexadiene-1-carboxylate synthase (EC 4.2.99.20). Genes: menH (EXH44_07065, A0A4P7CL63)
  5-enolpyruvoyl-6-hydroxy-2-succinyl-cyclohex-3-ene-1-carboxylate = (1R,6R)-6-hydroxy-2-succinyl-cyclohexa-2,4-diene-1-carboxylate + pyruvate [RHEA:25597]
Step 4 of 7: o-succinylbenzoate synthase (EC 4.2.1.113). Genes: menC (EXH44_09910, A0A4P7CKM0)
  (1R,6R)-6-hydroxy-2-succinyl-cyclohexa-2,4-diene-1-carboxylate = 2-succinylbenzoate + H2O [RHEA:10196]
Step 6 of 7: 1,4-dihydroxy-2-naphthoyl-CoA synthase (EC 4.1.3.36). Genes: menB (EXH44_03840, A0A4P7CEW6)
  2-succinylbenzoyl-CoA + H(+) = 1,4-dihydroxy-2-naphthoyl-CoA + H2O [RHEA:26562]
